spermidine biosynthesis I

Organism: Elaeis guineensis
Source: OilpalmCyc enzyme list, placed on PMN pathways by enzyme name (computationally predicted pathway/genome database)

Reaction steps:
1. S-adenosyl-L-methionine + H+ => S-adenosyl 3-(methylsulfanyl)propylamine + CO2 (EC 4.1.1.50; SAMDECARB-RXN)
   enzyme: S-adenosylmethionine decarboxylase, encoded by p5.00_sc00056_p0014, p5.00_sc00009_p0200, p5.00_sc00203_p0003, p5.00_sc00203_p0018, p5.00_sc00019_p0123, p5.00_sc00042_p0015
2. putrescine + S-adenosyl 3-(methylsulfanyl)propylamine => H+ + spermidine + S-methyl-5'-thioadenosine (EC 2.5.1.16; SPERMIDINESYN-RXN)
   enzyme: spermidine synthase, encoded by p5.00_sc00019_p0060, p5.00_sc00001_p0308, p5.00_sc00044_p0110

Genes (9): p5.00_sc00056_p0014, p5.00_sc00009_p0200, p5.00_sc00203_p0003, p5.00_sc00203_p0018, p5.00_sc00019_p0123, p5.00_sc00042_p0015, p5.00_sc00019_p0060, p5.00_sc00001_p0308, p5.00_sc00044_p0110

Identifier: BSUBPOLYAMSYN-PWY
Synonyms: arginine degradation to spermidine; spermidine biosynthesis
Pathway class: Spermidine Biosynthesis
Part of: L-methionine salvage cycle I (bacteria and plants); superpathway of polyamine biosynthesis II; superpathway of polyamine biosynthesis
Linked pathways: putrescine -> putrescine biosynthesis I -> putrescine biosynthesis III; S-adenosyl-L-methionine -> S-adenosyl-L-methionine biosynthesis
Evidence in the reference record: experimental

Summary (from the reference record of this pathway):
General Information: The polyamines (the most common of which are putrescine, spermidine and spermine) are a group of positively charged organic polycations that are involved in many biological processes, including binding to nucleic acids, stabilizing membranes, and stimulating several enzymes. In plants, polyamines have been involved in senescence and morphogenesis [PMID 11537482]. Their specific molecular functions in vivo are however not yet fully understood. putrescine and spermidine are found in all life forms, and spermine is found mostly in eukaryotes. spermidine is formed by the addition of a propylamine moiety to putrescine, catalyzed by an aminopropyltransferase termed spermidine synthase. The propylamine group is transferred from S-adenosyl 3-(methylthio)propylamine, which is produced by the action of the pyruvoyl-containing enzyme adenosylmethionine decarboxylase. The other product of the aminopropyltransferase reaction is S-methyl-5'-thioadenosine (MTA), which is recycled back to L-methionine.
